Aromatic amino acid biosynthesis in Frederiksenia canicola HPA 21

Genome GCF_011455495.1 (Gammaproteobacteria); 13 of 23 orthologous groups present.

- AroG1, 3-deoxy-D-arabino-heptulosonate 7-phosphate (DAHP) synthase (COG0722; EC 2.5.1.54): A4G17_RS06440 (WP_123956390.1, 353 aa), A4G17_RS07765 (WP_123956140.1, 355 aa)
  D-erythrose 4-phosphate + phosphoenolpyruvate + H2O = 7-phospho-2-dehydro-3-deoxy-D-arabino-heptonate + phosphate
- AroB, 3-dehydroquinate synthetase (COG0337; EC 4.2.3.4): A4G17_RS09910 (WP_123955751.1, 362 aa)
  7-phospho-2-dehydro-3-deoxy-D-arabino-heptonate = 3-dehydroquinate + phosphate
- AroQ, 3-dehydroquinate dehydratase (COG0757; EC 4.2.1.10): A4G17_RS03765 (WP_123957615.1, 149 aa)
  3-dehydroquinate = 3-dehydroshikimate + H2O
- AroE, Shikimate 5-dehydrogenase (COG0169; EC 1.1.1.25): A4G17_RS02690 (WP_123957365.1, 277 aa), A4G17_RS05075 (WP_123957155.1, 275 aa)
  shikimate + NADP(+) = 3-dehydroshikimate + NADPH + H(+)
- AroK, Shikimate kinase (COG0703; EC 2.7.1.71): A4G17_RS09915 (WP_123955750.1, 173 aa)
  shikimate + ATP = 3-phosphoshikimate + ADP + H(+)
- AroA, 5-enolpyruvylshikimate-3-phosphate synthase (COG0128; EC 2.5.1.19): A4G17_RS07645 (WP_123956162.1, 430 aa)
  3-phosphoshikimate + phosphoenolpyruvate = 5-O-(1-carboxyvinyl)-3-phosphoshikimate + phosphate
- AroC, Chorismate synthase (COG0082; EC 4.2.3.5): A4G17_RS08875 (WP_123955947.1, 360 aa)
  5-O-(1-carboxyvinyl)-3-phosphoshikimate = chorismate + phosphate
- PheA, Chorismate mutase (COG1605; EC 5.4.99.5): A4G17_RS05180 (WP_123957139.1, 384 aa), A4G17_RS06445 (WP_123956389.1, 377 aa)
  chorismate = prephenate
- PheA2, Prephenate dehydratase (COG0077; EC 4.2.1.51): A4G17_RS05180 (WP_123957139.1, 384 aa)
  prephenate + H(+) = 3-phenylpyruvate + CO2 + H2O
- TyrA, Prephenate dehydrogenase (COG0287; EC 1.3.1.12): A4G17_RS06445 (WP_123956389.1, 377 aa)
  prephenate + NAD(+) = 3-(4-hydroxyphenyl)pyruvate + CO2 + NADH
- TrpE, Anthranilate/para-aminobenzoate synthases component I (COG0147): A4G17_RS05040 (WP_123957162.1, 323 aa)
- PabA, Anthranilate/para-aminobenzoate synthase component II (glutamine amidotransferase) (COG0512): A4G17_RS00470 (WP_123955589.1, 187 aa)
- TrpB, Tryptophan synthase beta chain (COG0133; EC 4.2.1.20): A4G17_RS01715 (WP_123956949.1, 401 aa)
  (1S,2R)-1-C-(indol-3-yl)glycerol 3-phosphate + L-serine = D-glyceraldehyde 3-phosphate + L-tryptophan + H2O
Not found in this genome: AroGA (COG2876), AroG2 (COG3200), AroD (COG0710), AroK2 (COG1685), AroH (COG4401), TrpD (COG0547), TrpF (COG0135), TrpC (COG0134), TrpA (COG0159), TrpB2 (COG1350)
